KBase model GCF_000695835.1: Fatty Acid Degradation
Organism: Mycoplasmopsis californica
3 reactions.
The model file names no subsystems; reactions are grouped by the subsystem or pathway that their identifiers have in BiGG, VMH, KEGG or MetaCyc, so a group may be only a fragment of its pathway.

1. Acetyl-CoA:acetyl-CoA C-acetyltransferase (rxn00178_c0), EC 2.3.1.9
   2 Acetyl-CoA => CoA + Acetoacetyl-CoA  (cytosol)

2. Fatty acid oxidation (double bond on odd num. carbon), peroxisomal (rxn09471_c0)
   6 NADH + 7 Acetyl-CoA + 5 H2O2 + 7 H+ => 6 H2O + 6 NAD + 5 O2 + 6 CoA + Tetradecenoyl-CoA  (cytosol)

3. Fatty acid oxidation (double bond on odd num. carbon), peroxisomal (rxn09467_c0)
   8 NADH + 9 Acetyl-CoA + 7 H2O2 + 9 H+ => 8 H2O + 8 NAD + 7 O2 + 8 CoA + Octadecenoyl-CoA  (cytosol)